# Teichoic acid biosynthesis - Thermococcus aciditolerans
KEGG pathway them00552
Organism: Thermococcus aciditolerans (Prokaryotes > Archaea > Methanobacteriota > Thermococcus)
Genes are placed on KEGG's reference pathway by orthology. The organism may not use every step.
Class: Metabolism > Glycan biosynthesis and metabolism

Teichoic acids (TAs) are a class of cell surface glycopolymers found in the cell wall of Gram-positive bacteria. They are anionic polymers consisting of glycerol phosphate (GroP) or ribitol phosphate (RboP) repeat units linked by phosphodiester bonds. There are two types of teichoic acids: wall teichoic acid (WTA), which is attached to peptidoglycan by a disaccharide linkage unit, and lipoteichoic acid (LTA), which is attached to the plasma membrane by the Glc-DAG anchor. The repat units of both WTA and LTA may further be modified by glycosyl residues and/or D-alanine esters, generating structural variations.

## Reactions
- di-trans,poly-cis-Undecaprenyl diphosphate => di-trans,poly-cis-Undecaprenyl phosphate. di-trans,poly-cis-Undecaprenyl diphosphate + H2O <=> di-trans,poly-cis-Undecaprenyl phosphate + Orthophosphate (R05627, EC 3.6.1.27). Catalysed by undecaprenyl-diphosphatase: FPV09_04395.
